Organism: Theobroma cacao

Inferred computationally, by protein orthology, from the curated rice pathway; names of forms and residue numbers follow that pathway's proteins.

Steps in order, forming a cycle whose starting point here is arbitrary:

Step 1. oxaloacetate + acetyl-CoA + H2O => citrate + CoA-SH
Inputs: OA + Ac-CoA + H2O
Outputs: CIT + CoA-SH
Compartment: mitochondrial matrix
Enzyme or catalyst: TCM_005948, obsolete citrate (Si)-synthase activity (EC 2.3.3.1)
Where:
  OA = oxaloacetate(2-)
  Ac-CoA = acetyl-CoA(4-)
  CIT = citrate(3-)
  CoA-SH = coenzyme A(4-)
Follows, from another pathway: pyruvate + CoA-SH + NAD+ => acetyl-CoA + CO2 + NADH + H+
Next: step 2

Step 2. citrate <=> isocitrate
Inputs: CIT
Outputs: ISCIT
Compartment: mitochondrial matrix
Enzyme or catalyst: TCM_000133, aconitate hydratase activity (EC 4.2.1.3)
Where:
  ISCIT = D-threo-isocitrate(3-)
Next: step 3

Step 3. isocitrate + NAD+ => 2-oxoglutarate + CO2 + NADH + H+
Inputs: ISCIT + NAD+
Outputs: 2OG + CO2 + NADH + H+
Compartment: mitochondrial matrix
Enzyme or catalyst: IDH (NAD) complex, isocitrate dehydrogenase (NAD+) activity (EC 1.1.1.41)
Where:
  2OG = 2-oxoglutarate(2-)
  IDH (NAD) complex = complex of Homologues of IDH (NAD) r2 (LOC_OS04G40310.1, TCM_022180
  Homologues of IDH (NAD) r2 (LOC_OS04G40310.1 = any of TCM_006462, TCM_000083
Next: step 4

Step 4. 2-oxoglutarate + coA-SH + NAD+ => succinyl-CoA + CO2 + NADH + H+
Inputs: 2OG + CoA-SH + NAD+
Outputs: SUCC-CoA + CO2 + NADH + H+
Compartment: mitochondrial matrix
Enzyme or catalyst: OGDH complex, obsolete oxoglutarate dehydrogenase (NAD+) activity (EC 1.2.1.105)
Where:
  SUCC-CoA = succinyl-CoA(5-)
  OGDH complex = complex of Homologues of 2-oxoglutarate dehydrogenase E1 component putative 2, TCM_030840, LPDE3-1 (LOC_OS01G22520.1) (TCM_021441)
  Homologues of 2-oxoglutarate dehydrogenase E1 component putative 2 = any of TCM_042829, TCM_042828
Next: step 5

Step 5. succinyl-CoA + ADP + orthophosphate => succinate + ATP + CoA-SH
Inputs: SUCC-CoA + ADP + Pi
Outputs: SUCCA + ATP + CoA-SH
Compartment: mitochondrial matrix
Enzyme or catalyst: SCS dimer, succinate-CoA ligase (ADP-forming) activity (EC 6.2.1.5)
Where:
  SUCCA = succinate(2-)
  SCS dimer = complex of TCM_007715, TCM_003964
Next: step 6

Step 6. succinate + ubiquinone => fumarate + ubiquinol
Inputs: SUCCA [mitochondrial matrix] + CoQ [mitochondrial inner membrane]
Outputs: FUMA [mitochondrial matrix] + QH2 [mitochondrial inner membrane]
Enzyme or catalyst: SDH complex [mitochondrial inner membrane], succinate dehydrogenase (quinone) activity (EC 1.3.5.1)
Where:
  CoQ = coenzyme Q10
  FUMA = fumarate(2-)
  QH2 = ubiquinol
  SDH complex = complex of TCM_000401, SDH2 subunits, Ghost homologue of SDH3 subunits, Ghost homologue of SDH4 (LOC_Os01g70980)
  SDH2 subunits = any of TCM_017067, TCM_001136
Next: step 7

Step 7. fumarate + H2O <=> malate
Inputs: FUMA + H2O
Outputs: MAL
Compartment: mitochondrial matrix
Enzyme or catalyst: TCM_004729, fumarate hydratase activity (EC 4.2.1.2)
Where:
  MAL = (S)-malate(2-)
Next: step 8, step 9

Step 8. malate + NAD+ <=> oxaloacetate + NADH + H+
Inputs: MAL + NAD+
Outputs: OA + NADH + H+
Compartment: mitochondrial matrix
Enzyme or catalyst: Homologues of MDH1 (LOC_OS01G46070.1), L-malate dehydrogenase (NAD+) activity (EC 1.1.1.37)
Where:
  Homologues of MDH1 (LOC_OS01G46070.1) = any of TCM_029739, TCM_031715
Next: step 1

Step 9. MAL [mitochondrial matrix]->PYR [mitochondrial matrix]
Inputs: MAL + NAD+
Outputs: PYR + NADH + H+ + CO2
Compartment: mitochondrial matrix
Enzyme or catalyst: Malate dehydrogenase (decarboxylating), malate dehydrogenase (decarboxylating) (NAD+) activity (EC 1.1.1.39)
Where:
  PYR = pyruvate
  Malate dehydrogenase (decarboxylating) = any of TCM_005393, TCM_046943

Genes (19): TCM_000083, TCM_000133, TCM_000401, TCM_001136, TCM_003964, TCM_004729, TCM_005393, TCM_005948, TCM_006462, TCM_007715, TCM_017067, TCM_021441, TCM_022180, TCM_029739, TCM_030840, TCM_031715, TCM_042828, TCM_042829, TCM_046943

Name of the pathway: TCA cycle (plant)
Plant Reactome R-TCA-1119533; GO: tricarboxylic acid cycle (GO:0006099)

Part of: Generation of precursor metabolites and energy